EMBL GEMs Aminomonas paucivorans DSM 12260, a genome-scale metabolic model of Aminomonas paucivorans DSM 12260: subsystems with one or two reactions
The model file names no subsystems; reactions are grouped by the subsystem or pathway that their identifiers have in BiGG, VMH, KEGG or MetaCyc, so a group may be only a fragment of its pathway.

Urea cycle and metabolism of amino groups
- 4-Aminobutanal + H2O + Nicotinamide adenine dinucleotide phosphate => 4-Aminobutanoate + 2 H+ + Nicotinamide adenine dinucleotide phosphate - reduced in the cytosol. 4-Aminobutyraldehyde:NAD+ oxidoreductase (EC 1.2.1.3), encoded by WP_006302074.1.

Aminosugars metabolism
- N-Acetyl-D-glucosamine 6-phosphate <=> N-Acetyl-D-glucosamine 1-phosphate in the cytosol. Phosphoacetylglucosamine mutase (EC 5.4.2.3), no gene assigned.

Pyruvate Met
- Acetyl phosphate + H2O => Acetate + H+ + Phosphate in the cytosol. Acylphosphatase (2) (EC 3.6.1.7), encoded by WP_006300595.1.

Nucleotides
- DAMP + DATP <=> 2 DADP in the cytosol. Adenylate kinase (d form), encoded by WP_006301258.1.

IMP Biosynthesis
- 5-amino-1-(5-phospho-D-ribosyl)imidazole + CO2 <=> 5-amino-1-(5-phospho-D-ribosyl)imidazole-4-carboxylate + H+ in the cytosol. Phosphoribosylaminoimidazole carboxylase (EC 4.1.1.21), encoded by WP_006300805.1.

Tryptophan metabolism
- H2O + Nicotinamide adenine dinucleotide + Indole 3 acetaldehyde => 2 H+ + Nicotinamide adenine dinucleotide - reduced + Indole 3 acetate in the cytosol. Aldehyde dehydrogenase (indole-3-acetaldehyde, NAD) (EC 1.2.1.3), no gene assigned.
- 2-Oxoglutarate + L-Tryptophan <=> L-Glutamate + Indolepyruvate in the cytosol. Tryptophan transaminase (EC 2.6.1.27), encoded by WP_006300152.1 or WP_006301939.1.

Sulfur metabolism
- Reduced FMN + O2 + Taurine => Aminoacetaldehyde + FMN + H+ + H2O + Sulfite in the cytosol. FMNH2 dependent monooxygenase, no gene assigned.
- Aminoacetaldehyde + H2O + Nicotinamide adenine dinucleotide => Glycine + 2 H+ + Nicotinamide adenine dinucleotide - reduced in the cytosol. Aminoacetaldehyde oxidation, encoded by WP_006302074.1.

Ubiquinone Biosynthesis
- 2-Demethylmenaquinone 8 + S-Adenosyl-L-methionine + H+ => S-Adenosyl-L-homocysteine + Menaquinol 8 in the cytosol. S-adenosylmethione:2-demthylmenaquinone methyltransferase (menaquinone 8), encoded by WP_006302071.1.

ARG transport
- Ornithine [cytosol] + L-Arginine [extracellular space] <=> L-Arginine [cytosol] + Ornithine [extracellular space]. Arginine/ornithine antiporter, encoded by WP_006299756.1.

Alternate Carbon and Nitrogen source, Amines and Polyamines Metabolism
- Betaine aldehyde + H2O + Nicotinamide adenine dinucleotide phosphate => Glycine betaine + 2 H+ + Nicotinamide adenine dinucleotide phosphate - reduced in the cytosol. Betaine-aldehyde dehydrogenase (EC 1.2.1.8), no gene assigned.
- H2O + Choline sulfate => Choline + H+ + Sulfate in the cytosol. CHOLINE-SULFATASE-RXN (EC 3.1.6.6), encoded by WP_006301798.1.

Other Amino Acid Metabolism
- Choline + Nicotinamide adenine dinucleotide => Betaine aldehyde + H+ + Nicotinamide adenine dinucleotide - reduced in the cytosol. Choline dehydrogenase (EC 1.1.1.1), encoded by WP_006301543.1.

Other function
- Choline + Flavin adenine dinucleotide oxidized => Betaine aldehyde + Flavin adenine dinucleotide reduced in the cytosol. Choline dehydrogenase  FAD dependent (EC 1.1.99.1), encoded by WP_006300507.1.

Transport, ABC system
- ATP [cytosol] + H2O [cytosol] + Choline sulfate [periplasm] => ADP [cytosol] + H+ [cytosol] + Phosphate [cytosol] + Choline sulfate [cytosol]. Choline sulfate ABC transporter, no gene assigned.

Purine metabolism
- ATP + Deoxyadenosine => ADP + DAMP + H+ in the cytosol. Deoxyadenosine kinase (EC 2.7.1.76), encoded by WP_006302078.1.

Secondary transporters
- 2-Dehydro-3-deoxy-D-gluconate [extracellular space] + H+ [extracellular space] <=> 2-Dehydro-3-deoxy-D-gluconate [cytosol] + H+ [cytosol]. 2-dehydro-3-deoxy-D-gluconate transport via proton symport, reversible, no gene assigned.

Riboflavin metabolism
- GTP + 3 H2O => Formate + 2 H+ + Diphosphate + 2 5 Diamino 6 hydroxy 4 5 phosphoribosylamino pyrimidine in the cytosol. GTP cyclohydrolase II, encoded by WP_006300981.1.
- H+ + H2O + 2 5 Diamino 6 hydroxy 4 5 phosphoribosylamino pyrimidine => 5-Amino-6-(5'-phosphoribosylamino)uracil + Ammonium in the cytosol. Diaminohydroxyphosphoribosylaminopyrimidine deaminase, encoded by WP_006300979.1.

Polyprenyl Metabolism
- Farnesyl diphosphate + 7 Isopentenyl diphosphate => 7 Diphosphate + All trans Decaprenyl diphosphate in the cytosol. Decaprenyl synthase (EC 2.5.1.91), encoded by WP_006301039.1.
- Isopentenyl diphosphate + All trans Decaprenyl diphosphate => Diphosphate + Undecaprenyl diphosphate in the cytosol. Undecaprenyl-diphosphate synthase, encoded by WP_006301039.1.

Fatty Acid Degradation
- ATP + Coenzyme A + Tetradecanoate (n-C14:0) => AMP + Diphosphate + Tetradecanoyl-CoA (n-C14:0CoA) in the cytosol. Fatty acid  CoA ligase  tetradecanoate, encoded by WP_006300183.1.

Fructose and mannose metabolism
- D-Fructose 1-phosphate <=> Dihydroxyacetone phosphate + D-Glyceraldehyde in the cytosol. D Fructose 1 phosphate D glyceraldehyde 3 phosphate lyase (EC 4.1.2.13), no gene assigned.
- GTP + H+ + D-Mannose 1-phosphate => GDP-D-mannose + Diphosphate in the cytosol. Mannose 1 phosphate guanylyltransferase (EC 2.7.7.13), encoded by WP_006301456.1.

Methane metabolism
- Formate + Nicotinamide adenine dinucleotide => CO2 + Nicotinamide adenine dinucleotide - reduced in the cytosol. Formate dehydrogenase (EC 1.2.1.2), encoded by WP_040344815.1 and WP_083806713.1.

Wood Ljungadhl Pathway
- CO2 + H+ + Ferredoxin (reduced form 4:2) => Formate + Ferredoxin (oxidized form 4:2) in the cytosol. Formate Dehydrogenase(Ferredoxin dependent), encoded by WP_006299821.1.

Starch and sucrose metabolism
- H2O + Alpha,alpha'-Trehalose 6-phosphate => D-Fructose + D-Glucose 6-phosphate in the cytosol. Beta-fructofuranosidase, no gene assigned.
- H2O + Maltose => 2 D-Glucose in the cytosol. Alpha glucosidase (EC 3.2.1.20), encoded by WP_006301807.1.

Glycerolipid metabolism
- D-Glyceraldehyde + H2O + Nicotinamide adenine dinucleotide => (R)-Glycerate + 2 H+ + Nicotinamide adenine dinucleotide - reduced in the cytosol. D-Glyceraldehyde dehydrogenase (EC 1.2.1.3), encoded by WP_006302074.1.
- Glycerol => H2O + 3-Hydroxypropanal in the cytosol. Glycerol dehydratase (EC 4.2.1.30), encoded by WP_006299593.1 and WP_006299594.1 and WP_006299595.1.

Glyoxylate Metabolism
- ATP + (R)-Glycerate => 3-Phospho-D-glycerate + ADP + H+ in the cytosol. Glycerate kinase (EC 2.7.1.31), no gene assigned.

Tyrosine metabolism
- 2-Hydroxyhepta-2-4-dienedioate <=> 2-Oxohept-3-ene-1,7-dioate in the cytosol. 2-hydroxyhepta-2,4-diene-1,7-dioate isomerase, encoded by WP_006300363.1.

Citrate cycle (TCA cycle)
- Isocitrate + Nicotinamide adenine dinucleotide <=> 2-Oxoglutarate + CO2 + Nicotinamide adenine dinucleotide - reduced in the cytosol. Isocitrate dehydrogenase (NAD) (EC 1.1.1.41), encoded by WP_006301538.1.

Channel-type facilitator
- Potassium [cytosol] + H+ [extracellular space] => H+ [cytosol] + Potassium [extracellular space]. Potassium transport out via proton antiport, encoded by WP_006301171.1.

Photosynthesis
- H+ + Nicotinamide adenine dinucleotide phosphate - reduced + 0.5 O2 => H2O + Nicotinamide adenine dinucleotide phosphate in the cytosol. Mehler reaction (EC 1.6.3.2), encoded by WP_006299711.1.

1 2 Propanediol Catabolism
- Coenzyme A + Nicotinamide adenine dinucleotide + Propanal <=> H+ + Nicotinamide adenine dinucleotide - reduced + Propanoyl-CoA in the cytosol. Methylmalonate-semialdehyde dehydrogenase (propanol) (EC 1.2.1.87), encoded by WP_006299605.1.

Nicotinate and nicotinamide metabolism
- H+ + Nicotinate + 5-Phospho-alpha-D-ribose 1-diphosphate => Nicotinate D-ribonucleotide + Diphosphate in the cytosol. NAPRTase (EC 2.4.2.11), encoded by WP_006301585.1.

Other
- H+ + Ammonia <=> Ammonium in the cytosol. Ammomnium proton dissociation, spontaneous (no gene).

Biomass and maintenance functions
- ATP + H2O => ADP + H+ + Phosphate in the cytosol. Nucleoside-triphosphatase (ATP) (EC 3.6.4.9), encoded by WP_006300293.1 or WP_006300623.1 or WP_006301402.1.
- ATP + H2O => ADP + H+ + Phosphate in the cytosol. ATP maintenance requirement (EC 3.6.1.15, 3.6.1.3, 3.6.1.5), spontaneous (no gene).

Photorespiration/Glyoxylate Degredation
- H+ + Oxalate => CO2 + Formate in the cytosol. Oxalate decarboxylase (EC 4.1.1.2), encoded by WP_006300248.1.

Respiration
- ATP + Diphosphate => ADP + Inorganic triphosphate in the cytosol. Polyphosphate kinase, encoded by WP_006300136.1 or WP_006301671.1.
- ATP + Phosphate => ADP + Diphosphate in the cytosol. Polyphosphate kinase, encoded by WP_006301671.1.

Raffinose Metabolism
- H2O + Raffinose => D-Fructose + Melibiose in the cytosol. Raffinose hydrolyzing enzyme (EC 3.2.1.26), encoded by WP_040345119.1.

Glycine, serine and threonine metabolism
- L-Serine => H+ + Pyruvate + Ammonia in the cytosol. SER AL (EC 4.3.1.19), encoded by WP_006301852.1.

Cofactor Metabolism
- Isochorismate + Succinic semialdehyde => 2-Succinyl-6-hydroxy-2,4-cyclohexadiene-1-carboxylate + Pyruvate in the cytosol. SHCHCS, no gene assigned.

Alanine, aspartate and glutamate metabolism
- Pyruvate + L-Serine <=> L-Alanine + Hydroxypyruvate in the cytosol. Serine-pyruvate aminotransferase (EC 2.6.1.51), encoded by WP_006301072.1.

SUCC transport
- ATP [cytosol] + H2O [cytosol] + Succinate [extracellular space] => ADP [cytosol] + H+ [cytosol] + Phosphate [cytosol] + Succinate [cytosol]. Succinate transport via ABC system, encoded by WP_006299795.1.

SUC transport
- ATP [cytosol] + H2O [cytosol] + Sucrose [extracellular space] => ADP [cytosol] + H+ [cytosol] + Phosphate [cytosol] + Sucrose [cytosol]. Sucrose transport in via ABC transport, no gene assigned.

Sulfur Cysteine and methionine metabolism
- 8 H+ + Sulfite + 6 Reduced ferredoxin => 3 H2O + Hydrogen sulfide + 6 Oxidized ferredoxin in the cytosol. Ferredoxin-sulfite reductase (EC 1.8.7.1), no gene assigned.

Lipopolysaccharide biosynthesis
- DTDP-L-rhamnose + Nicotinamide adenine dinucleotide phosphate <=> DTDP-4-dehydro-6-deoxy-L-mannose + H+ + Nicotinamide adenine dinucleotide phosphate - reduced in the cytosol. DTDP-4-dehydrorhamnose reductase (EC 1.1.1.133), encoded by WP_006301441.1.

Cofactor and Prosthetic Group Metabolism
- Hydrogen peroxide + Reduced thioredoxin => 2 H2O + Oxidized thioredoxin in the cytosol. Hydrogen peroxide reductase (thioredoxin) (EC 1.11.1.16), encoded by WP_006300613.1 and WP_006301234.1.

Glycine, serine, alanine, and threonine metabolism
- L-Allo-threonine => Acetaldehyde + Glycine in the cytosol. L-allo-Threonine Aldolase (EC 4.1.2.5), encoded by WP_006301592.1 or WP_006301999.1.
- L-Threonine => Acetaldehyde + Glycine in the cytosol. Threonine aldolase (EC 4.1.2.5), encoded by WP_006301592.1 or WP_006301999.1.

ATP-driven transport
- ATP [cytosol] + H2O [cytosol] + L-Threonine [extracellular space] => ADP [cytosol] + H+ [cytosol] + Phosphate [cytosol] + L-Threonine [cytosol]. L-threonine transport via ABC system, encoded by (WP_006299940.1 and WP_006300357.1 and WP_006300359.1 and WP_006300360.1 and WP_006301062.1) or (WP_006300636.1 and WP_006300637.1 and WP_006300638.1 and WP_006300639.1 and WP_006300640.1).

Thiamine metabolism
- H2O + Thiamin => 4-Amino-5-hydroxymethyl-2-methylpyrimidine + 4-Methyl-5-(2-hydroxyethyl)-thiazole + H+ in the cytosol. Thiaminase (EC 3.5.99.2), no gene assigned.

Aminosugar metabolism
- H2O + UDP-N-acetyl-D-glucosamine => N-Acetyl-D-mannosamine + H+ + UDP in the cytosol. UDP-N-acetyl-D-glucosamine 2-epimerase (Hydrolysis) (EC 5.1.3.7), encoded by WP_006301034.1 or WP_006301447.1 or WP_006301469.1.